# Lipopolysaccharide biosynthesis - Azospirillum oryzae
KEGG pathway aoz00540
Organism: Azospirillum oryzae (Prokaryotes > Bacteria > Alphaproteobacteria > Azospirillum)
The steps and any description are KEGG's general ones. This genome's genes are matched to them by orthology.
Only part of this genome's gene assignments is listed here.
Class: Metabolism > Glycan biosynthesis and metabolism

[KDO2-lipid A biosynthesis, Raetz pathway, LpxL-LpxM type (module M00060, partly present)]
(1) UDP-N-acetyl-alpha-D-glucosamine => UDP-3-O-(3-hydroxytetradecanoyl)-N-acetylglucosamine. (3R)-3-Hydroxytetradecanoyl-[acyl-carrier protein] + UDP-N-acetyl-alpha-D-glucosamine <=> Acyl-carrier protein + UDP-3-O-(3-hydroxytetradecanoyl)-N-acetylglucosamine (R04567, EC 2.3.1.129). Catalysed by UDP-N-acetylglucosamine acyltransferase: lpxA (HUE56_18215).
(2) UDP-3-O-(3-hydroxytetradecanoyl)-N-acetylglucosamine => UDP-3-O-(3-hydroxytetradecanoyl)-D-glucosamine. UDP-3-O-(3-hydroxytetradecanoyl)-N-acetylglucosamine + H2O <=> UDP-3-O-(3-hydroxytetradecanoyl)-D-glucosamine + Acetate (R04587, EC 3.5.1.108). Catalysed by UDP-3-O-[3-hydroxymyristoyl] N-acetylglucosamine deacetylase: HUE56_14200.
(3) UDP-3-O-(3-hydroxytetradecanoyl)-D-glucosamine => UDP-2,3-bis(3-hydroxytetradecanoyl)glucosamine. UDP-3-O-(3-hydroxytetradecanoyl)-D-glucosamine + (3R)-3-Hydroxytetradecanoyl-[acyl-carrier protein] <=> UDP-2,3-bis(3-hydroxytetradecanoyl)glucosamine + Acyl-carrier protein (R04550, EC 2.3.1.191). Catalysed by UDP-3-O-[3-hydroxymyristoyl] glucosamine N-acyltransferase: lpxD (HUE56_12515).
(4) UDP-2,3-bis(3-hydroxytetradecanoyl)glucosamine => Lipid X. UDP-2,3-bis(3-hydroxytetradecanoyl)glucosamine + H2O <=> UMP + Lipid X (R04549, EC 3.6.1.54). Catalysed by UDP-2,3-diacylglucosamine hydrolase: lpxI (HUE56_18210).
(5) UDP-2,3-bis(3-hydroxytetradecanoyl)glucosamine + Lipid X => Lipid A disaccharide. UDP-2,3-bis(3-hydroxytetradecanoyl)glucosamine + Lipid X <=> UDP + Lipid A disaccharide (R04606, EC 2.4.1.182). Catalysed by lipid-A-disaccharide synthase: lpxB (HUE56_18205).
(6) Lipid A disaccharide => 2,3,2'3'-Tetrakis(3-hydroxytetradecanoyl)-D-glucosaminyl-1,6-beta-D-glucosamine 1,4'-bisphosphate. ATP + Lipid A disaccharide <=> ADP + 2,3,2'3'-Tetrakis(3-hydroxytetradecanoyl)-D-glucosaminyl-1,6-beta-D-glucosamine 1,4'-bisphosphate (R04657, EC 2.7.1.130). Catalysed by tetraacyldisaccharide 4'-kinase: HUE56_20560.
(7) 2,3,2'3'-Tetrakis(3-hydroxytetradecanoyl)-D-glucosaminyl-1,6-beta-D-glucosamine 1,4'-bisphosphate => 3-Deoxy-D-manno-octulosonyl-lipid IV(A). 2,3,2'3'-Tetrakis(3-hydroxytetradecanoyl)-D-glucosaminyl-1,6-beta-D-glucosamine 1,4'-bisphosphate + CMP-3-deoxy-D-manno-octulosonate <=> 3-Deoxy-D-manno-octulosonyl-lipid IV(A) + CMP (R04658, EC 2.4.99.12). Catalysed by 3-deoxy-D-manno-octulosonic-acid transferase: HUE56_20565.
(8) 3-Deoxy-D-manno-octulosonyl-lipid IV(A) => KDO2-lipid IVA. 3-Deoxy-D-manno-octulosonyl-lipid IV(A) + CMP-3-deoxy-D-manno-octulosonate <=> KDO2-lipid IVA + CMP (R05074, EC 2.4.99.13). Catalysed by 3-deoxy-D-manno-octulosonic-acid transferase: HUE56_20565.
(9) KDO2-lipid IVA => Lauroyl-KDO2-lipid IV(A). Dodecanoyl-[acyl-carrier protein] + KDO2-lipid IVA <=> Lauroyl-KDO2-lipid IV(A) + Acyl-carrier protein (R05146, EC 2.3.1.241). Catalysed by Kdo2-lipid IVA lauroyltransferase/acyltransferase: HUE56_20555.
(10) Lauroyl-KDO2-lipid IV(A) => KDO2-lipid A. Reaction R05075.

[Further reactions]
* Octadecanoyl-[acyl-carrier protein] + H. pylori KDO2-lipid IVA <=> Stearoyl-KDO2-lipid IVA + Acyl-carrier protein (R12193, EC 2.3.1.-). Catalysed by Kdo2-lipid IVA lauroyltransferase/acyltransferase: HUE56_20555.
* 3-Deoxy-D-manno-octulosonyl-lipid IV(A) + CMP-3-deoxy-D-manno-octulosonate <=> Di[3-deoxy-D-manno-octulosonyl]-lipid IV(A) + CMP (R06285, EC 2.4.99.13). Catalysed by 3-deoxy-D-manno-octulosonic-acid transferase: HUE56_20565.
